Pathway: Taurine and hypotaurine metabolism - Rubellicoccus peritrichatus
KEGG pathway puo00430
Organism: Rubellicoccus peritrichatus (Prokaryotes > Bacteria > Verrucomicrobiota > Rubellicoccus)
Derived from the reference map by orthology, which does not show that the pathway is active here.
Class: Metabolism > Metabolism of other amino acids

[Phosphate acetyltransferase-acetate kinase pathway, acetyl-CoA => acetate (module M00579, complete in this genome)]
Step 1: Acetyl-CoA <=> Acetyl phosphate. Acetyl-CoA + Orthophosphate <=> CoA + Acetyl phosphate (R00230, EC 2.3.1.8). Catalysed by phosphate acetyltransferase: RZN69_01805; putative phosphotransacetylase: RZN69_00575.
Step 2: Acetyl phosphate <=> Acetate. ATP + Acetate <=> ADP + Acetyl phosphate (R00315, EC 2.7.2.1). Catalysed by acetate kinase: RZN69_00590.

[Further reactions]
L-Cysteate => Taurine. L-Cysteate <=> Taurine + CO2 (R01682, EC 4.1.1.15). Catalysed by glutamate decarboxylase: RZN69_10155.
L-Alanine <=> Pyruvate. L-Alanine + NAD+ + H2O <=> Pyruvate + Ammonia + NADH + H+ (R00396, EC 1.4.1.1). Catalysed by alanine dehydrogenase: ald (RZN69_03270).
3-Sulfino-L-alanine => Hypotaurine. 3-Sulfino-L-alanine <=> Hypotaurine + CO2 (R02466, EC 4.1.1.15). Catalysed by glutamate decarboxylase: RZN69_10155.

[Modules complete in this genome]
Phosphate acetyltransferase-acetate kinase pathway, acetyl-CoA => acetate (M00579)
